Organism: Natronospirillum operosum. Proteins placed by automatic annotation (unreviewed entries).

Sub-pathway: (S)-tetrahydrodipicolinate from L-aspartate
Step 1 of 4: aspartate kinase (EC 2.7.2.4). Genes: E4656_01625 (A0A4Z0WBH9)
  L-aspartate + ATP = 4-phospho-L-aspartate + ADP [RHEA:23776]
Step 2 of 4: aspartate-semialdehyde dehydrogenase (EC 1.2.1.11). Genes: asd (E4656_02875, A0A4Z0WIV0)
  L-aspartate 4-semialdehyde + phosphate + NADP(+) = 4-phospho-L-aspartate + NADPH + H(+) [RHEA:24284]
Step 3 of 4: 4-hydroxy-tetrahydrodipicolinate synthase (EC 4.3.3.7). Genes: dapA (E4656_06925, A0A4Z0WBJ8)
  L-aspartate 4-semialdehyde + pyruvate = (2S,4S)-4-hydroxy-2,3,4,5-tetrahydrodipicolinate + H2O + H(+) [RHEA:34171]
Step 4 of 4: 4-hydroxy-tetrahydrodipicolinate reductase (EC 1.17.1.8). Genes: dapB (E4656_14285, A0A4Z0W8D1)
  (S)-2,3,4,5-tetrahydrodipicolinate + NAD(+) + H2O = (2S,4S)-4-hydroxy-2,3,4,5-tetrahydrodipicolinate + NADH + H(+) [RHEA:35323]
  (S)-2,3,4,5-tetrahydrodipicolinate + NADP(+) + H2O = (2S,4S)-4-hydroxy-2,3,4,5-tetrahydrodipicolinate + NADPH + H(+) [RHEA:35331]

Sub-pathway: LL-2,6-diaminopimelate from (S)-tetrahydrodipicolinate (succinylase route)
Step 1 of 3: 2,3,4,5-tetrahydropyridine-2,6-dicarboxylate N-succinyltransferase (EC 2.3.1.117). Genes: dapD (E4656_01425, A0A4Z0WH70)
  (S)-2,3,4,5-tetrahydrodipicolinate + succinyl-CoA + H2O = (S)-2-succinylamino-6-oxoheptanedioate + CoA [RHEA:17325]
Step 3 of 3: succinyl-diaminopimelate desuccinylase (EC 3.5.1.18). Genes: dapE (E4656_17585, A0A4Z0W9C4)
  N-succinyl-(2S,6S)-2,6-diaminopimelate + H2O = (2S,6S)-2,6-diaminopimelate + succinate [RHEA:22608]

Sub-pathway: DL-2,6-diaminopimelate from LL-2,6-diaminopimelate
Step 1 of 1: diaminopimelate epimerase (EC 5.1.1.7). Genes: dapF (E4656_14785, A0A4Z0W6A4)
  (2S,6S)-2,6-diaminopimelate = meso-2,6-diaminopimelate [RHEA:15393]

Sub-pathway: L-lysine from DL-2,6-diaminopimelate
Step 1 of 1: diaminopimelate decarboxylase (EC 4.1.1.20). Genes: lysA (E4656_14780, A0A4Z0WCR5)
  meso-2,6-diaminopimelate + H(+) = L-lysine + CO2 [RHEA:15101]

Pathway: L-lysine biosynthesis via DAP pathway (amino-acid biosynthesis) in Natronospirillum operosum.
